Purine nucleotide biosynthesis in Photobacterium halotolerans

Class: Purine metabolism. Proteins placed by automatic annotation (unreviewed entries).

Other members. Genes: purR (KY46_11130, A0A0F5VC69)
